Organism: Gillisella taibaishanensis. Proteins placed by automatic annotation (unreviewed entries).

Member: glycerol-3-phosphate dehydrogenase [NAD(P)(+)] (EC 1.1.1.94); glycerol-3-phosphate dehydrogenase (NAD(+)) (EC 1.1.1.8). Genes: gpsA (BJF91_00800, A0A1Q9A200)
  sn-glycerol 3-phosphate + NAD(+) = dihydroxyacetone phosphate + NADH + H(+) [RHEA:11092]
  sn-glycerol 3-phosphate + NADP(+) = dihydroxyacetone phosphate + NADPH + H(+) [RHEA:11096]

Pathway: glycerophospholipid metabolism (membrane lipid metabolism) in Gillisella taibaishanensis.
